Coenzyme metabolism > iron-sulfur cluster assembly machinery > plastidial SUF system > assembly phase > redox-dependent maturation factor (SUF-E1/BolA1)
Oryza sativa Japonica Group, MapMan bin assignment (MapMan store resource 541)

Identifier: 7.11.1.1.5
Parent bin: Coenzyme metabolism > iron-sulfur cluster assembly machinery > plastidial SUF system > assembly phase

Genes assigned to this bin (2):
- LOC4332085 (protein BOLA1, chloroplastic)
- LOC4346577 (sufE-like protein 1, chloroplastic/mitochondrial)
